Glycerolipid metabolism in Pusillibacter faecalis
Subsystem of 2714358.3 (emmamglass/ProbioticsAndWomensHealth), a genome-scale metabolic model of Pusillibacter faecalis. It holds 8 reactions and 11 genes.
The model file names no subsystems; reactions are grouped by the subsystem or pathway that their identifiers have in BiGG, VMH, KEGG or MetaCyc, so a group may be only a fragment of its pathway.
Gene identifiers with a prefix, such as cct:CC1_31970, appear to be sequence matches in KEGG and can belong to other species.

1. D-Glyceraldehyde:Nad+ Oxidoreductase (rxn32139_c), EC 1.2.1.3
   D-Glyceraldehyde + H2O + NAD => Glycerate + NADH + 2 H+  (cytosol)
   Genes: cct:CC1_31970

2. Phosphatidylglycerol:Membrane-Derived-Oligosaccharide-D-Glucose Glycerophosphotransferase (rxn06850_c), EC 2.7.8.20
   Diglucosyl-diacylglycerol + Phosphatidylglycerol <=> Glycerophosphoglycoglycerolipid + 1,2-Diacyl-sn-glycerol  (cytosol)
   Genes: pprt:ET464_04440 or csq:CSCA_3469 or pana:BBH88_17135

3. ATP:1,2-diacylglycerol 3-phosphotransferase (rxn06139_c), EC 2.7.1.107
   ATP + 1,2-Diacyl-sn-glycerol <=> ADP + H+ + 1,2-diacyl-sn-glycerol 3-phosphate  (cytosol)
   Genes: obj:EIO64_07390 or hsd:SD1D_0562 or bcn:Bcen_1660

4. Diacylglycerol Acylhydrolase (rxn15536_c), EC 3.1.1.3, 3.1.1.79
   H2O + 1,2-Diacyl-sn-glycerol <=> Glyceride + Carboxylic acid + H+  (cytosol)
   Genes: lbw:C3V36_01840

5. Monoacylglycerol Acylhydrolase (rxn15667_c), EC 3.1.1.23, 3.1.1.79
   H2O + Glyceride <=> Carboxylic acid + H+ + Glycerol  (cytosol)
   Genes: pob:LPB03_09055

6. ATP:glycerol 3-phosphotransferase (rxn00615_c), EC 2.7.1.30
   ATP + Glycerol <=> ADP + H+ + Glycerol-3-phosphate  (cytosol)
   Genes: obj:EIO64_05915

7. propane-1,3-diol:NAD+ 1-oxidoreductase (rxn02235_c), EC 1.1.1.202
   1,3-Propanediol + NAD <=> 3-Hydroxypropanal + NADH + H+  (cytosol)
   Genes: bce:BC2176

8. Triacylglycerol acylhydrolase (rxn15315_c), EC 3.1.1.3
   Triglyceride + H2O <=> 1,2-Diacyl-sn-glycerol + H+ + Fatty acid  (cytosol)
   Genes: lbw:C3V36_01840

Genes: cct:CC1_31970, pprt:ET464_04440, csq:CSCA_3469, pana:BBH88_17135, bce:BC2176, obj:EIO64_07390, hsd:SD1D_0562, bcn:Bcen_1660, lbw:C3V36_01840, pob:LPB03_09055, obj:EIO64_05915